# Homologous recombination - Artemia franciscana
KEGG pathway afra03440
Organism: Artemia franciscana (Eukaryotes > Animals > other Arthropods > Crustaceans)
Derived from the reference map by orthology, which does not show that the pathway is active here.
Only part of this genome's gene assignments is listed here.
Class: Genetic Information Processing > Replication and repair

Homologous recombination (HR) is essential for the accurate repair of DNA double-strand breaks (DSBs), potentially lethal lesions. HR takes place in the late S-G2 phase of the cell cycle and involves the generation of a single-stranded region of DNA, followed by strand invasion, formation of a Holliday junction, DNA synthesis using the intact strand as a template, branch migration and resolution. It is investigated that RecA/Rad51 family proteins play a central role. The breast cancer susceptibility protein Brca2 and the RecQ helicase BLM (Bloom syndrome mutated) are tumor suppressors that maintain genome integrity, at least in part, through HR.

Interactions and regulation (reference wiring, genes placed by orthology)
* Key: -> activation, -| inhibition, => induced expression, =| repressed expression, --- binding, -+- dissociation, ..> indirect effect, -/- lost interaction, ... state change.
* rad50 --- mre11
* 136026051 [BRIP1] --- mus101

Genes
* PNPase (136029319): polyribonucleotide nucleotidyltransferase 1, mitochondrial-like isoform X1 [K00962; EC 2.7.7.8]
* Cdk1 (136042587): cyclin-dependent kinase 1-like [K02087; EC 2.7.11.22, 2.7.11.23]
* 136038274: cyclin-dependent kinase 2-like [K02206; EC 2.7.11.22]
* 136029079: DNA replication licensing factor mcm5-A-like [K02209; EC 5.6.2.3]
* Mcm7 (136033723): DNA replication licensing factor mcm7-like [K02210; EC 5.6.2.3]
* dpa (136041727): DNA replication licensing factor MCM4-like [K02212; EC 5.6.2.3]
* 136042047: DNA replication licensing factor MCM4-like [K02212; EC 5.6.2.3]
* grp (136028776): serine\/threonine-protein kinase Chk1-like isoform X1 [K02216; EC 2.7.11.1]
* PolD1 (136032112): DNA polymerase delta catalytic subunit-like [K02327; EC 2.7.7.7]
* PolD2 (136040193): DNA polymerase delta subunit 2 [K02328]
* Mcm2 (136032891): DNA replication licensing factor mcm2-like [K02540; EC 5.6.2.3]
* Mcm3 (136038133): zygotic DNA replication licensing factor mcm3-like [K02541; EC 5.6.2.3]
* Mcm6 (136028385): DNA replication licensing factor MCM6-like [K02542; EC 5.6.2.3]
* Rad1 (136025911): cell cycle checkpoint protein RAD1-like [K02830; EC 3.1.11.2]
* mtSSB (136043973): single-strand DNA-binding protein [K03111]
* Top3alpha (136028791): DNA topoisomerase 3-alpha-like [K03165; EC 5.6.2.1]
* 136029876: DNA topoisomerase 3-beta-1-like [K03165; EC 5.6.2.1]
* 136040024: DNA topoisomerase 3-beta-1-like [K03165; EC 5.6.2.1]
* 136040032: DNA topoisomerase 3-beta-1-like isoform X1 [K03165; EC 5.6.2.1]
* 136043928: DNA polymerase delta subunit 3 [K03504]
* 136025425: DNA polymerase delta subunit 4 [K03505]
* spn-A (136029125): DNA repair protein RAD51 [K04482]
* 136031307: LOW QUALITY PROTEIN: serine\/threonine-protein kinase atr-like [K06640; EC 2.7.11.1]
* 136031309: serine\/threonine-protein kinase atr-like [K06640; EC 2.7.11.1]
* 136026100: myosin light chain kinase A-like [K06641; EC 2.7.11.1]
* Rad17 (136041084): cell cycle checkpoint protein [K06662]
* RpA-70 (136038134): replication factor A1 [K07466]
* Mlh1 (136043074): DNA mismatch repair protein MLH1 [K08734]
* 136028538: DNA mismatch repair protein MSH6 [K08737]
* ben (136030943): ubiquitin-conjugating enzyme E2 N [K10580; EC 2.3.2.23]
* HERC2 (136027197): probable E3 ubiquitin-protein ligase HERC2 [K10595; EC 2.3.2.26]
* 136032847: E3 ubiquitin-protein ligase rnf8-A-like isoform X1 [K10667; EC 2.3.2.27]
* 136026906: BRCA1-associated RING domain protein 1 [K10683]
* Uev1A (136032799): ubiquitin-conjugating enzyme E2 variant [K10704]
* mus101 (136024932): topoisomerase (DNA) II binding protein 1 [K10728]
* RecQ4 (136038589): ATP-dependent DNA helicase Q4-like [K10730; EC 5.6.2.4]
* 136042547: replication protein A 32 kDa subunit-like [K10739]
* 136032105: replication factor A3 [K10740]
* Dna2 (136026016): DNA replication ATP-dependent helicase\/nuclease DNA2-like [K10742; EC 5.6.2.3, 3.1.-.-]
* tos (136039481): exonuclease 1 [K10746; EC 3.1.-.-]
* DNAlig1 (136027881): DNA ligase 1-like isoform X1 [K10747; EC 6.5.1.1, 6.5.1.6, 6.5.1.7]
* mre11 (136026043): double-strand break repair protein MRE11 [K10865]
* rad50 (136025214): DNA repair protein RAD50 [K10866; EC 3.6.-.-]
* 136024784: RAD51-like protein 1 [K10869]
* 136036182: DNA repair and recombination protein RAD52 [K10873]
* okr (136032606): DNA repair and recombination protein RAD54 and RAD54-like protein [K10875; EC 5.6.2.-]
* 136025506: DNA repair and recombination protein RAD54B-like [K10877; EC 5.6.2.-]
* 136031973: DNA-repair protein XRCC2 [K10879]
* 136032191: recQ-like DNA helicase Blm [K10901; EC 5.6.2.4]
* 136037389: ATP-dependent DNA helicase Q5-like [K10902; EC 5.6.2.4]
* Hus1-like (136031038): HUS1 checkpoint protein [K10903]
* 136032971: regulator of telomere elongation helicase 1 homolog isoform X1 [K11136; EC 5.6.2.3]
* 136024701: histone H2A-like [K11251]
* 136028778: histone H2A-like isoform X1 [K11251]
* pds5 (136040082): sister chromatid cohesion protein PDS5 [K11267]
* 136024573: histone H1-delta-like [K11275]
* 136025796: histone H1-delta-like [K11275]
* 136026004: histone H1-delta-like [K11275]
* 136026818: histone H1-delta-like [K11275]
* 136028550: histone H1-delta-like [K11275]
* 136028688: histone H1-delta-like [K11275]
* 136028691: histone H1-delta-like [K11275]
* 136029046: histone H1-delta-like [K11275]
* 136030006: histone H5-like [K11275]
* 136030268: histone H1-delta-like [K11275]
* 136034134: histone H1-delta-like [K11275]
* 136035857: histone H1-delta-like [K11275]
* 136035872: histone H1-delta-like [K11275]
* 136036590: histone H1-delta-like [K11275]
* 136036592: histone H1-delta-like [K11275]
* 136037560: histone H1-delta-like [K11275]
* 136038202: histone H1-delta-like [K11275]
* 136038445: histone H1-delta-like [K11275]
* 136039029: histone H1-delta-like [K11275]
* 136041210: histone H1-delta-like [K11275]
* 136041877: histone H1-delta-like [K11275]
* 136041883: histone H1-delta-like [K11275]
* 136042501: histone H1-delta-like [K11275]
* Pif1 (136036353): ATP-dependent DNA helicase PIF1-like [K15255; EC 5.6.2.3]
* Gen (136034729): holliday junction resolvase GEN1/YEN1 [K15338; EC 3.1.-.-]
* 136026051: Fanconi anemia group J protein homolog [K15362; EC 5.6.2.3]
* 136034885: E3 SUMO-protein ligase NSE2 [K22756; EC 2.3.2.-]
* 136027942: fidgetin-like protein 1 [K22766; EC 5.6.2.-]
* SMC5 (136027001): structural maintenance of chromosomes protein 5 [K22803]
* 136035522: structural maintenance of chromosomes protein 6 [K22804]
* Nse1 (136035432): non-structural maintenance of chromosomes element 1 homolog [K22817; EC 2.3.2.27]
* MAGE (136035505): non-structural maintenance of chromosomes element 3 [K22823]
